cyanide detoxification I

Organism: Physcomitrella patens
Source: MossCyc enzyme list, placed on PMN pathways by enzyme name (computationally predicted pathway/genome database)

Reactions in order:
1. L-cysteine + hydrogen cyanide => hydrogen sulfide + 3-cyano-L-alanine + H+ (EC 4.4.1.9; L-3-CYANOALANINE-SYNTHASE-RXN)
   no enzyme is linked to this step in the database
2. H+ + 2 H2O + 3-cyano-L-alanine => ammonium + L-aspartate (EC 3.5.5.4; 3.5.5.4-RXN)
   enzyme: beta-cyano-L-alanine nitrilase, encoded by Pp3c21_15520
3. H+ + H2O + 3-cyano-L-alanine <=> L-asparagine (EC 4.2.1.65; 3-CYANOALANINE-HYDRATASE-RXN)
   enzyme: beta-cyano-L-alanine hydratase, encoded by Pp3c21_15520
   follows step 1

Genes (1): Pp3c21_15520

Identifier: ASPSYNII-PWY
Synonyms: asparagine biosynthesis II; β-cyanoalanine biosynthesis; cyanide detoxification
Pathway class: Degradation/Utilization/Assimilation - Other; L-asparagine Biosynthesis; Cyanide Detoxification
Linked pathways: hydrogen cyanide -> cyanide degradation
Evidence in the reference record: computational, curator inference
References: PMID 16786295, 11060302, 10889265

Summary (from the reference record of this pathway):
Since the early 1960s, studies have shown that C-14 labelled hydrocyanic acid can be incorporated to asparagine in the seedlings of an array of plants, including sorghum, barley, pea, flax, and soybean [PMID 4798760]. Enzymes that catalyze the two sequential reactions, β-cyanoalanine synthase and β-cyanoalanine hydrolase have been isolated and their enzyme activities have been confirmed in Arabidopsis and other higher plants[PMID 4627358, 11060302, 1055433, 10845460, 10889265]. However the significance of this pathway in asparagine biosynthesis is still not clear. It is argued that it may only serve a role in cyanide detoxification[PMID 4627358, 11060302]. Cyanide is toxic to all living cells. It is a by-product of ethylene biosynthesis in plants (see ethylene biosynthesis I (plants)) and is detoxified to β-cyanoalanine, a non-protein amino acid. β-cyanoalanine is wide-spread in higher plants and is neurotoxic to many animals. It can serve as a plant defense molecule against predators. In many plants, β-cyanoalanine can be further metabolized to asparagine and aspartate[PMID 11060302]. In addition to be a byproduct of ethylene biosynthesis, cyanide is also released from cyanogenic plants, as a defense mechanism (see linamarin degradation).
